Tricin biosynthesis

Organism: Asparagus officinalis
Source: Plant Reactome R-AOF-9609573; GO: flavonoid biosynthetic process (GO:0009813)

Inferred computationally, by protein orthology, from the curated rice pathway; names of forms and residue numbers follow that pathway's proteins.

Parent pathway: Secondary metabolism

Steps (the source gives no order):

Step 1. Conversion of apigenein to luteolin
Equation: NADPH + apigenin + O2 => H2O + luteolin + NADP+
Location: cytosol

Step 2. Conversion of chrysoeriol to selgin
Equation: Chrysoeriol + O2 + NADPH => H2O + Selgin + NADP+
Location: cytosol
Catalysed by: LOC109837072 [endoplasmic reticulum membrane], flavonoid 3'-monooxygenase activity (EC 1.14.14.82)
Where:
  Chrysoeriol = 4',5,7-trihydroxy-3'-methoxyflavone
  Selgin = 3'-O-methyltricetin

Members (1): LOC109837072